CDP-diacylglycerol biosynthesis in Metarhizium brunneum

Class: Phospholipid metabolism. Proteins placed by automatic annotation (unreviewed entries).

Sub-pathway: CDP-diacylglycerol from sn-glycerol 3-phosphate
Step 3 of 3: phosphatidate cytidylyltransferase (EC 2.7.7.41). Genes: G6M90_00g074180 (A0A7D5V1H6)
  a 1,2-diacyl-sn-glycero-3-phosphate + CTP + H(+) = a CDP-1,2-diacyl-sn-glycerol + diphosphate [RHEA:16229]

Not placed at a step:
Other members. Genes: tam41 (G6M90_00g070800, A0A7D5Z309)
